MapMan bin: Protein modification > phosphorylation > TKL protein kinase superfamily > LRR-XIII protein kinase families > protein kinase (LRR-XIIIb)
Species: Vanilla planifolia
Database: MapMan bin assignment (PLAZA 5.0)
Identifier: 18.4.1.13.2
Parent bin: Protein modification > phosphorylation > TKL protein kinase superfamily > LRR-XIII protein kinase families

Genes assigned to this bin (2):
- HPP92_003295
- HPP92_004370
